Pathway: Galactose metabolism - Chiloscyllium plagiosum (whitespotted bambooshark)
KEGG pathway cpla00052
Organism: Chiloscyllium plagiosum (whitespotted bambooshark) (Eukaryotes > Animals > other Vertebrates > Cartilaginous fishes)
Projected from a reference pathway through KEGG orthologs, so not all of it need apply to this organism.
Class: Metabolism > Carbohydrate metabolism

[Galactose degradation, Leloir pathway, galactose => alpha-D-glucose-1P (module M00632, complete in this genome)]
1) D-Galactose <=> alpha-D-Galactose (R10619, EC 5.1.3.3). Catalysed by aldose 1-epimerase: galm (122553007).
2) alpha-D-Galactose => alpha-D-Galactose 1-phosphate. ATP + alpha-D-Galactose <=> ADP + alpha-D-Galactose 1-phosphate (R01092, EC 2.7.1.6). Catalysed by galactokinase: galk1 (122561955).
3) alpha-D-Galactose 1-phosphate + UDP-glucose <=> UDP-alpha-D-galactose + D-Glucose 1-phosphate. UDP-glucose + alpha-D-Galactose 1-phosphate <=> D-Glucose 1-phosphate + UDP-alpha-D-galactose (R00955, EC 2.7.7.12). Catalysed by UDPglucose--hexose-1-phosphate uridylyltransferase: galt (122543790).
4) UDP-alpha-D-galactose <=> UDP-glucose. UDP-glucose <=> UDP-alpha-D-galactose (R00291, EC 5.1.3.2). Catalysed by UDP-glucose 4-epimerase: gale (122563688).

[Further reactions]
  D-Galactose <=> Galactitol. D-Galactose + NADH + H+ <=> Galactitol + NAD+ (R01093, EC 1.1.1.21). Catalysed by aldehyde reductase: 122559454.
  D-Tagatose 6-phosphate <=> D-Tagatose 1,6-bisphosphate. D-Tagatose 6-phosphate + ATP <=> D-Tagatose 1,6-bisphosphate + ADP (R03236, EC 2.7.1.11). Catalysed by 6-phosphofructokinase 1: pfkpb (122550092), 122551432.
  D-Tagatose 6-phosphate <=> D-Tagatose 1,6-bisphosphate. CTP + D-Tagatose 6-phosphate <=> CDP + D-Tagatose 1,6-bisphosphate (R03237, EC 2.7.1.11). Catalysed by 6-phosphofructokinase 1: pfkpb, 122551432.
  D-Tagatose 6-phosphate <=> D-Tagatose 1,6-bisphosphate. UTP + D-Tagatose 6-phosphate <=> UDP + D-Tagatose 1,6-bisphosphate (R03238, EC 2.7.1.11). Catalysed by 6-phosphofructokinase 1: pfkpb, 122551432.
  D-Tagatose 6-phosphate <=> D-Tagatose 1,6-bisphosphate. ITP + D-Tagatose 6-phosphate <=> IDP + D-Tagatose 1,6-bisphosphate (R03239, EC 2.7.1.11). Catalysed by 6-phosphofructokinase 1: pfkpb, 122551432.
  D-Galactose <=> Galactitol. D-Galactose + NADPH + H+ <=> Galactitol + NADP+ (R01095, EC 1.1.1.21). Catalysed by aldehyde reductase: 122559454.
  UDP-alpha-D-galactose => Lactose. UDP-alpha-D-galactose + D-Glucose <=> UDP + Lactose (R00503, EC 2.4.1.22). Catalysed by beta-1,4-galactosyltransferase 1: 122558311; beta-1,4-galactosyltransferase 2: b4galt2 (122554287), 122565438.
  Lactose => alpha-D-Glucose + D-Galactose. Lactose + H2O <=> alpha-D-Glucose + D-Galactose (R01678, EC 3.2.1.108, 3.2.1.23). Catalysed by lactase-phlorizin hydrolase: 122551934; beta-galactosidase: glb1 (122564478).
  alpha-D-Glucose <=> alpha-D-Glucose 6-phosphate. ATP + alpha-D-Glucose <=> ADP + alpha-D-Glucose 6-phosphate (R01786, EC 2.7.1.1, 2.7.1.2). Catalysed by hexokinase: 122542992, hk1 (122544107), 122544108, 122556769; glucokinase: gck (122543099).
  alpha-D-Glucose 6-phosphate <=> alpha-D-Glucose. alpha-D-Glucose 6-phosphate + H2O <=> alpha-D-Glucose + Orthophosphate (R01788, EC 3.1.3.9). Catalysed by glucose-6-phosphatase: 122539868, 122539870, g6pc3 (122539918).
  alpha-D-Galactosyl-(1->3)-1D-myo-inositol <=> D-Galactose + myo-Inositol. alpha-D-Galactosyl-(1->3)-1D-myo-inositol + H2O <=> myo-Inositol + D-Galactose (R01194, EC 3.2.1.22). Catalysed by alpha-galactosidase: gla (122557532).
  Raffinose => Sucrose. Raffinose + H2O <=> D-Galactose + Sucrose (R01103, EC 3.2.1.22). Catalysed by alpha-galactosidase: gla.
  Sucrose => D-Glucose + D-Fructose. Sucrose + H2O <=> D-Fructose + D-Glucose (R00801, EC 3.2.1.20). Catalysed by maltase-glucoamylase: si (122556370); lysosomal alpha-glucosidase: gaa2 (122560765), gaa (122562180), 122562181; neutral alpha-glucosidase C: 122553854.
  Melibiose => D-Galactose + D-Glucose. Melibiose + H2O <=> D-Galactose + D-Glucose (R01101, EC 3.2.1.22). Catalysed by alpha-galactosidase: gla.
  Stachyose => D-Galactose + Raffinose. Stachyose + H2O <=> Raffinose + D-Galactose (R03634, EC 3.2.1.22). Catalysed by alpha-galactosidase: gla.
  D-Gal alpha 1->6D-Gal alpha 1->6D-Glucose => Melibiose + D-Galactose. D-Gal alpha 1->6D-Gal alpha 1->6D-Glucose + H2O <=> D-Galactose + Melibiose (R05549, EC 3.2.1.22). Catalysed by alpha-galactosidase: gla.
  D-Glucose 1-phosphate <=> UDP-glucose. UTP + D-Glucose 1-phosphate <=> Diphosphate + UDP-glucose (R00289, EC 2.7.7.9). Catalysed by UTP--glucose-1-phosphate uridylyltransferase: ugp2b (122553138).
  D-Glucose 1-phosphate <=> alpha-D-Glucose 6-phosphate (R00959, EC 5.4.2.2). Catalysed by phosphoglucomutase: pgm1 (122554434); phosphoglucomutase / phosphopentomutase: pgm2 (122551383).
  3-beta-D-Galactosyl-sn-glycerol <=> Glycerol + D-Galactose. 3-beta-D-Galactosyl-sn-glycerol + H2O <=> D-Galactose + Glycerol (R01104, EC 3.2.1.22). Catalysed by alpha-galactosidase: gla.
  Epimelibiose <=> D-Mannose + D-Galactose. Epimelibiose + H2O <=> D-Mannose + D-Galactose (R01329, EC 3.2.1.22). Catalysed by alpha-galactosidase: gla.
  Melibiitol <=> D-Sorbitol + D-Galactose. Melibiitol + H2O <=> D-Sorbitol + D-Galactose (R02926, EC 3.2.1.22). Catalysed by alpha-galactosidase: gla.

[Modules complete in this genome]
  Galactose degradation, Leloir pathway, galactose => alpha-D-glucose-1P (M00632)
  UDP-Gal biosynthesis, Gal => UDP-Gal (M00554)
